MapMan bin: Nucleotide metabolism > purines > extracellular ATP > apyrase (APY)
Species: Musa acuminata
Database: MapMan bin assignment (PLAZA 5.0)
Identifier: 6.1.6.2
Parent bin: Nucleotide metabolism > purines > extracellular ATP

Genes assigned to this bin (3):
- Ma04_g30610
- Ma07_g23170
- Ma09_g08720
